Regulon: Carubv10021036m.g targets
Species: Capsella rubella
Database: PlantRegMap
Method: promoter scan with the factor's binding motif, no further support

Genes with the motif in their promoter (180):
Carubv10006213m.g, Carubv10015175m.g, Carubv10021356m.g, Carubv10007352m.g, Carubv10009301m.g, Carubv10025021m.g, Carubv10008425m.g, Carubv10007627m.g, Carubv10011563m.g, Carubv10011451m.g, Carubv10017080m.g, Carubv10004443m.g, Carubv10006122m.g, Carubv10019349m.g, Carubv10008872m.g, Carubv10027119m.g, Carubv10000647m.g, Carubv10008772m.g, Carubv10000213m.g, Carubv10011527m.g, Carubv10027872m.g, Carubv10011933m.g, Carubv10010134m.g, Carubv10008651m.g, Carubv10010003m.g,
Carubv10020939m.g, Carubv10019360m.g, Carubv10016713m.g, Carubv10026978m.g, Carubv10006669m.g, Carubv10020914m.g, Carubv10027272m.g, Carubv10024851m.g, Carubv10011211m.g, Carubv10001202m.g, Carubv10018890m.g, Carubv10010678m.g, Carubv10022339m.g, Carubv10010366m.g, Carubv10010841m.g, Carubv10017244m.g, Carubv10018889m.g, Carubv10023198m.g, Carubv10001570m.g, Carubv10025083m.g, Carubv10023076m.g, Carubv10008342m.g, Carubv10009111m.g, Carubv10009114m.g, Carubv10006251m.g,
Carubv10023557m.g, Carubv10021242m.g, Carubv10018481m.g, Carubv10003521m.g, Carubv10015726m.g, Carubv10021794m.g, Carubv10012289m.g, Carubv10026656m.g, Carubv10007449m.g, Carubv10026056m.g, Carubv10028218m.g, Carubv10026087m.g, Carubv10010021m.g, Carubv10001173m.g, Carubv10013802m.g, Carubv10017735m.g, Carubv10005402m.g, Carubv10008710m.g, Carubv10004060m.g, Carubv10019524m.g, Carubv10001884m.g, Carubv10025442m.g, Carubv10021913m.g, Carubv10018970m.g, Carubv10002916m.g,
Carubv10011907m.g, Carubv10028555m.g, Carubv10021125m.g, Carubv10012274m.g, Carubv10013790m.g, Carubv10016759m.g, Carubv10016809m.g, Carubv10018879m.g, Carubv10004811m.g, Carubv10013589m.g, Carubv10007536m.g, Carubv10017391m.g, Carubv10008128m.g, Carubv10004289m.g, Carubv10027764m.g, Carubv10007493m.g, Carubv10019864m.g, Carubv10010069m.g, Carubv10026444m.g, Carubv10006419m.g, Carubv10006714m.g, Carubv10010393m.g, Carubv10002437m.g, Carubv10012791m.g, Carubv10024982m.g,
Carubv10013032m.g, Carubv10003378m.g, Carubv10008616m.g, Carubv10017025m.g, Carubv10009316m.g, Carubv10013267m.g, Carubv10010859m.g, Carubv10015617m.g, Carubv10016391m.g, Carubv10001680m.g, Carubv10026000m.g, Carubv10018156m.g, Carubv10002945m.g, Carubv10010362m.g, Carubv10001720m.g, Carubv10026753m.g, Carubv10016790m.g, Carubv10007409m.g, Carubv10020287m.g, Carubv10011466m.g, Carubv10010260m.g, Carubv10013569m.g, Carubv10023824m.g, Carubv10005684m.g, Carubv10007706m.g,
Carubv10004723m.g, Carubv10003145m.g, Carubv10016139m.g, Carubv10010273m.g, Carubv10001944m.g, Carubv10001246m.g, Carubv10003059m.g, Carubv10007649m.g, Carubv10014183m.g, Carubv10013730m.g, Carubv10027857m.g, Carubv10007060m.g, Carubv10011136m.g, Carubv10013550m.g, Carubv10007543m.g, Carubv10005460m.g, Carubv10016096m.g, Carubv10023855m.g, Carubv10009348m.g, Carubv10003033m.g, Carubv10005599m.g, Carubv10009116m.g, Carubv10024480m.g, Carubv10021642m.g, Carubv10022990m.g,
Carubv10015216m.g, Carubv10018735m.g, Carubv10002333m.g, Carubv10015081m.g, Carubv10017418m.g, Carubv10009723m.g, Carubv10011576m.g, Carubv10011967m.g, Carubv10011445m.g, Carubv10017851m.g, Carubv10004787m.g, Carubv10023384m.g, Carubv10004292m.g, Carubv10002184m.g, Carubv10027069m.g, Carubv10015150m.g, Carubv10005878m.g, Carubv10010711m.g, Carubv10007819m.g, Carubv10006600m.g, Carubv10016848m.g, Carubv10014611m.g, Carubv10023233m.g, Carubv10004212m.g, Carubv10022885m.g,
Carubv10027780m.g, Carubv10017465m.g, Carubv10019987m.g, Carubv10027855m.g, Carubv10015458m.g
